EMBL GEMs Wenxinia marina DSM 24838: Valine, leucine and isoleucine degradation
Organism: Wenxinia marina DSM 24838
4 reactions and 2 genes.
The model file names no subsystems; reactions are grouped by the subsystem or pathway that their identifiers have in BiGG, VMH, KEGG or MetaCyc, so a group may be only a fragment of its pathway.

1. 3-hydroxyacyl-CoA dehydratase (3-hydroxyisobutyryl-CoA) (mitochondria) (ECOAH12), EC 4.2.1.17
   H2O + 2-Methylprop-2-enoyl-CoA -> (S)-3-Hydroxyisobutyryl-CoA  (cytosol)

2. 2 Methylprop 2 enoyl CoA  2 Methylbut 2 enoyl CoA (ECOAH9ir), EC 4.2.1.17
   H2O + Trans-2-Methylbut-2-enoyl-CoA <-> (S)-3-Hydroxy-2-methylbutyryl-CoA  (cytosol)
   Genes: WP_018301232.1

3. 3 hydroxyacyl CoA dehydrogenase  2 Methylacetoacetyl CoA (HACD9), EC 1.1.1.35
   NAD+ + (S)-3-Hydroxy-2-methylbutyryl-CoA <-> H+ + NADH + 2-Methyl-3-acetoacetyl-CoA  (cytosol)

4. 2-Methylacetyl-CoA thiolase (MACCOAT), EC 2.3.1.9
   CoA + 2-Methyl-3-acetoacetyl-CoA -> Acetyl-CoA + Propanoyl-CoA  (cytosol)
   Genes: WP_018304054.1

Genes: WP_018301232.1, WP_018304054.1